A KEGG organism pathway
Organism: Bacillus siamensis (Prokaryotes > Bacteria > Bacilli > Bacillus)
Projected from a reference pathway through KEGG orthologs, so not all of it need apply to this organism.

Reaction sequence 1:
(1) UDP => dUDP. dUDP + Thioredoxin disulfide + H2O <=> Thioredoxin + UDP (R02018, EC 1.17.4.1). Catalysed by ribonucleoside-diphosphate reductase alpha chain: CWD84_12580; ribonucleoside-diphosphate reductase beta chain: nrdF (CWD84_12575).
(2) dUDP <=> dUTP. ATP + dUDP <=> ADP + dUTP (R02331, EC 2.7.4.6). Catalysed by nucleoside-diphosphate kinase: CWD84_10515.
(3) dUTP => dUMP. dUTP + H2O <=> dUMP + Diphosphate (R02100, EC 3.6.1.23). Catalysed by dUTP diphosphatase: CWD84_12135.
(4) dUMP => dTMP. dUMP + 5,10-Methylenetetrahydrofolate <=> Dihydrofolate + dTMP (R02101, EC 2.1.1.45). Catalysed by thymidylate synthase: CWD84_10990.
(5) dTMP => dTDP. ATP + dTMP <=> ADP + dTDP (R02094, EC 2.7.4.9). Catalysed by dTMP kinase: CWD84_21775.
(6) dTDP <=> dTTP. ATP + dTDP <=> ADP + dTTP (R02093, EC 2.7.4.6). Catalysed by nucleoside-diphosphate kinase: CWD84_10515.

Reaction sequence 2:
(1) UMP <=> UDP. ATP + UMP <=> ADP + UDP (R00158, EC 2.7.4.22). Catalysed by uridylate kinase: CWD84_13050.
(2) UDP <=> UTP. ATP + UDP <=> ADP + UTP (R00156, EC 2.7.4.6). Catalysed by nucleoside-diphosphate kinase: CWD84_10515.
(3) UTP => CTP. ATP + UTP + Ammonia <=> ADP + Orthophosphate + CTP (R00571, EC 6.3.4.2). Catalysed by CTP synthase: CWD84_01930. Alternatively: ATP + UTP + L-Glutamine + H2O <=> ADP + Orthophosphate + CTP + L-Glutamate (R00573, EC 6.3.4.2). Catalysed by CTP synthase: CWD84_01930.
(4) CTP <=> CDP. ATP + CDP <=> ADP + CTP (R00570, EC 2.7.4.6). Catalysed by nucleoside-diphosphate kinase: CWD84_10515.

Reaction sequence 3:
(1) ADP => dADP. dADP + Thioredoxin disulfide + H2O <=> Thioredoxin + ADP (R02017, EC 1.17.4.1). Catalysed by ribonucleoside-diphosphate reductase alpha chain: CWD84_12580; ribonucleoside-diphosphate reductase beta chain: nrdF.
(2) dADP => dATP. ATP + dADP <=> ADP + dATP (R01137, EC 2.7.4.6). Catalysed by nucleoside-diphosphate kinase: CWD84_10515.
(3) New starting compound: GDP => dGDP. dGDP + Thioredoxin disulfide + H2O <=> GDP + Thioredoxin (R02019, EC 1.17.4.1). Catalysed by ribonucleoside-diphosphate reductase alpha chain: CWD84_12580; ribonucleoside-diphosphate reductase beta chain: nrdF.
(4) dGDP => dGTP. ATP + dGDP <=> ADP + dGTP (R01857, EC 2.7.4.6). Catalysed by nucleoside-diphosphate kinase: CWD84_10515.
(5) New starting compound: CDP => dCDP. dCDP + Thioredoxin disulfide + H2O <=> Thioredoxin + CDP (R02024, EC 1.17.4.1). Catalysed by ribonucleoside-diphosphate reductase alpha chain: CWD84_12580; ribonucleoside-diphosphate reductase beta chain: nrdF.
(6) dCDP <=> dCTP. ATP + dCDP <=> ADP + dCTP (R02326, EC 2.7.4.6). Catalysed by nucleoside-diphosphate kinase: CWD84_10515.
(7) New starting compound: UDP => dUDP. Reaction R02018 (CWD84_12580, nrdF), as in step 1 of reaction sequence 1.
(8) dUDP <=> dUTP. Reaction R02331 (CWD84_10515), as in step 2 of reaction sequence 1.

Reaction sequence 4:
(1) L-Glutamine => Carbamoyl phosphate. 2 ATP + L-Glutamine + HCO3- + H2O <=> 2 ADP + Orthophosphate + L-Glutamate + Carbamoyl phosphate (R00575, EC 6.3.5.5). Catalysed by carbamoyl-phosphate synthase large subunit: CWD84_13555, CWD84_16125; carbamoyl-phosphate synthase small subunit: CWD84_13560, CWD84_16130.
(2) Carbamoyl phosphate => N-Carbamoyl-L-aspartate. Carbamoyl phosphate + L-Aspartate <=> Orthophosphate + N-Carbamoyl-L-aspartate (R01397, EC 2.1.3.2). Catalysed by aspartate carbamoyltransferase catalytic subunit: CWD84_13570.
(3) N-Carbamoyl-L-aspartate <=> (S)-Dihydroorotate. (S)-Dihydroorotate + H2O <=> N-Carbamoyl-L-aspartate (R01993, EC 3.5.2.3). Catalysed by dihydroorotase: CWD84_13565.
(4) (S)-Dihydroorotate <=> Orotate. (S)-Dihydroorotate + NAD+ <=> Orotate + H+ + NADH (R01869, EC 1.3.1.14). Catalysed by dihydroorotate dehydrogenase electron transfer subunit: CWD84_13550; dihydroorotate dehydrogenase (NAD+) catalytic subunit: CWD84_13545.
(5) Orotate + 5-Phospho-alpha-D-ribose 1-diphosphate <=> Orotidine 5'-phosphate. Orotidine 5'-phosphate + Diphosphate <=> Orotate + 5-Phospho-alpha-D-ribose 1-diphosphate (R01870, EC 2.4.2.10). Catalysed by orotate phosphoribosyltransferase: CWD84_13535.
(6) Orotidine 5'-phosphate => UMP. Orotidine 5'-phosphate <=> UMP + CO2 (R00965, EC 4.1.1.23). Catalysed by orotidine-5'-phosphate decarboxylase: CWD84_13540.

Further reactions:
* Uracil => UMP. UMP + Diphosphate <=> Uracil + 5-Phospho-alpha-D-ribose 1-diphosphate (R00966, EC 2.4.2.9). Catalysed by uracil phosphoribosyltransferase: CWD84_02065; pyrimidine operon attenuation protein / uracil phosphoribosyltransferase: CWD84_13580.
* UMP => Uridine. UMP + H2O <=> Uridine + Orthophosphate (R00963, EC 3.1.3.5). Catalysed by 5'-nucleotidase: CWD84_04505, CWD84_17045; 2',3'-cyclic-nucleotide 2'-phosphodiesterase / 3'-nucleotidase / 5'-nucleotidase: CWD84_18065.
* Uridine => UMP. ATP + Uridine <=> ADP + UMP (R00964, EC 2.7.1.48). Catalysed by uridine kinase: CWD84_07265.
* Uridine => UMP. UTP + Uridine <=> UDP + UMP (R00967). Catalysed by uridine kinase: CWD84_07265.
* Uridine => UMP. GTP + Uridine <=> GDP + UMP (R00968, EC 2.7.1.48). Catalysed by uridine kinase: CWD84_07265.
* Uridine => UMP. ITP + Uridine <=> IDP + UMP (R00970). Catalysed by uridine kinase: CWD84_07265.
* Uridine <=> Uracil. Uridine + Orthophosphate <=> Uracil + alpha-D-Ribose 1-phosphate (R01876, EC 2.4.2.2). Catalysed by pyrimidine-nucleoside phosphorylase: deoA (CWD84_00930).
* Uridine => UMP. dGTP + Uridine <=> dGDP + UMP (R01880). Catalysed by uridine kinase: CWD84_07265.
* Uridine => UMP. dTTP + Uridine <=> dTDP + UMP (R02097). Catalysed by uridine kinase: CWD84_07265.
* Uridine => UMP. dCTP + Uridine <=> dCDP + UMP (R02327). Catalysed by uridine kinase: CWD84_07265.
* Uridine => UMP. dUTP + Uridine <=> dUDP + UMP (R02332). Catalysed by uridine kinase: CWD84_07265.
* dUMP => dUDP. ATP + dUMP <=> ADP + dUDP (R02098, EC 2.7.4.9). Catalysed by dTMP kinase: CWD84_21775.
* dUMP => Deoxyuridine. dUMP + H2O <=> Deoxyuridine + Orthophosphate (R02102, EC 3.1.3.5). Catalysed by 5'-nucleotidase: CWD84_04505, CWD84_17045; 2',3'-cyclic-nucleotide 2'-phosphodiesterase / 3'-nucleotidase / 5'-nucleotidase: CWD84_18065.
* Deoxyuridine => dUMP. ATP + Deoxyuridine <=> ADP + dUMP (R02099, EC 2.7.1.21). Catalysed by thymidine kinase: CWD84_01980.
* Deoxyuridine <=> Uracil. Deoxyuridine + Orthophosphate <=> Uracil + 2-Deoxy-D-ribose 1-phosphate (R02484, EC 2.4.2.2). Catalysed by pyrimidine-nucleoside phosphorylase: deoA.
* dTMP => Thymidine. dTMP + H2O <=> Thymidine + Orthophosphate (R01569, EC 3.1.3.5). Catalysed by 5'-nucleotidase: CWD84_04505, CWD84_17045; 2',3'-cyclic-nucleotide 2'-phosphodiesterase / 3'-nucleotidase / 5'-nucleotidase: CWD84_18065.
* Thymidine => dTMP. ATP + Thymidine <=> ADP + dTMP (R01567, EC 2.7.1.21). Catalysed by thymidine kinase: CWD84_01980.
* Thymidine <=> Thymine + 2-Deoxy-D-ribose 1-phosphate. Thymidine + Orthophosphate <=> Thymine + 2-Deoxy-D-ribose 1-phosphate (R01570, EC 2.4.2.2). Catalysed by pyrimidine-nucleoside phosphorylase: deoA.
* dTTP => dTMP. dTTP + H2O <=> dTMP + Diphosphate (R11323, EC 3.6.1.-). Catalysed by nucleoside triphosphate pyrophosphatase: CWD84_06925.
* UTP => UMP. UTP + H2O <=> UMP + Diphosphate (R00662, EC 3.6.1.-). Catalysed by nucleoside triphosphate pyrophosphatase: CWD84_06925.
* CTP => CMP. CTP + H2O <=> CMP + Diphosphate (R00515, EC 3.6.1.-). Catalysed by nucleoside triphosphate pyrophosphatase: CWD84_06925.
* Cytosine <=> Cytidine. Cytidine + Orthophosphate <=> Cytosine + alpha-D-Ribose 1-phosphate (R02296, EC 2.4.2.2). Catalysed by pyrimidine-nucleoside phosphorylase: deoA.
* Cytidine => CMP. ATP + Cytidine <=> ADP + CMP (R00513, EC 2.7.1.48). Catalysed by uridine kinase: CWD84_07265.
* CMP => Cytidine. CMP + H2O <=> Cytidine + Orthophosphate (R00511, EC 3.1.3.5). Catalysed by 5'-nucleotidase: CWD84_04505, CWD84_17045; 2',3'-cyclic-nucleotide 2'-phosphodiesterase / 3'-nucleotidase / 5'-nucleotidase: CWD84_18065.
* Cytidine => CMP. UTP + Cytidine <=> UDP + CMP (R00516). Catalysed by uridine kinase: CWD84_07265.
* CMP <=> CDP. ATP + CMP <=> ADP + CDP (R00512, EC 2.7.4.25). Catalysed by CMP/dCMP kinase: CWD84_10435.
* dCMP => dUMP. dCMP + H2O <=> dUMP + Ammonia (R01663, EC 3.5.4.12). Catalysed by dCMP deaminase: CWD84_09005.
* dCMP => Deoxycytidine. dCMP + H2O <=> Deoxycytidine + Orthophosphate (R01664, EC 3.1.3.5). Catalysed by 5'-nucleotidase: CWD84_04505, CWD84_17045; 2',3'-cyclic-nucleotide 2'-phosphodiesterase / 3'-nucleotidase / 5'-nucleotidase: CWD84_18065.
* Deoxycytidine => dCMP. ATP + Deoxycytidine <=> ADP + dCMP (R01666, EC 2.7.1.74). Catalysed by deoxyadenosine/deoxycytidine kinase: CWD84_21875.
* dCMP <=> dCDP. ATP + dCMP <=> ADP + dCDP (R01665, EC 2.7.4.25). Catalysed by CMP/dCMP kinase: CWD84_10435.
* 2'-Deoxy-5-hydroxymethylcytidine-5'-diphosphate => 2'-Deoxy-5-hydroxymethylcytidine-5'-triphosphate. 2'-Deoxy-5-hydroxymethylcytidine-5'-diphosphate + ATP <=> 2'-Deoxy-5-hydroxymethylcytidine-5'-triphosphate + ADP (R00139, EC 2.7.4.6). Catalysed by nucleoside-diphosphate kinase: CWD84_10515.
* Deoxycytidine => Deoxyuridine. Deoxycytidine + H2O <=> Deoxyuridine + Ammonia (R02485, EC 3.5.4.5). Catalysed by cytidine deaminase: CWD84_09150.
* Cytidine => CMP. GTP + Cytidine <=> GDP + CMP (R00517, EC 2.7.1.48). Catalysed by uridine kinase: CWD84_07265.
* Cytidine => CMP. dATP + Cytidine <=> dADP + CMP (R01548). Catalysed by uridine kinase: CWD84_07265.
* Cytidine => Uridine. Cytidine + H2O <=> Uridine + Ammonia (R01878, EC 3.5.4.5). Catalysed by cytidine deaminase: CWD84_09150.
* Cytidine => CMP. dGTP + Cytidine <=> dGDP + CMP (R02091). Catalysed by uridine kinase: CWD84_07265.
* Cytidine => CMP. dCTP + Cytidine <=> dCDP + CMP (R02371). Catalysed by uridine kinase: CWD84_07265.
* Cytidine => CMP. dUTP + Cytidine <=> dUDP + CMP (R02372). Catalysed by uridine kinase: CWD84_07265.
* 2',3'-Cyclic UMP => 3'-UMP. 2',3'-Cyclic UMP + H2O <=> 3'-UMP (R03538, EC 3.1.4.16). Catalysed by 2',3'-cyclic-nucleotide 2'-phosphodiesterase / 3'-nucleotidase / 5'-nucleotidase: CWD84_18065; 2',3'-cyclic-nucleotide 2'-phosphodiesterase: CWD84_12820.
* 3'-UMP => Uridine. 3'-UMP + H2O <=> Uridine + Orthophosphate (R01877, EC 3.1.3.6). Catalysed by 2',3'-cyclic-nucleotide 2'-phosphodiesterase / 3'-nucleotidase / 5'-nucleotidase: CWD84_18065.
* 2',3'-Cyclic CMP => 3'-CMP. 2',3'-Cyclic CMP + H2O <=> 3'-CMP (R03929, EC 3.1.4.16). Catalysed by 2',3'-cyclic-nucleotide 2'-phosphodiesterase / 3'-nucleotidase / 5'-nucleotidase: CWD84_18065; 2',3'-cyclic-nucleotide 2'-phosphodiesterase: CWD84_12820.
* 3'-CMP => Cytidine. 3'-CMP + H2O <=> Cytidine + Orthophosphate (R02370, EC 3.1.3.6). Catalysed by 2',3'-cyclic-nucleotide 2'-phosphodiesterase / 3'-nucleotidase / 5'-nucleotidase: CWD84_18065.

Compounds on the reference map, across all species:
UDP; DNA; RNA; CMP; CTP; L-Glutamine; UTP; Urea; beta-Alanine; UMP; Uracil; CDP; 5-Phospho-alpha-D-ribose 1-diphosphate; Carbamoyl phosphate; Thymine; Thymidine; 3-Oxopropanoate; dCMP; Orotate; Uridine; (S)-Dihydroorotate; dTDP; dTMP; dUMP; Cytosine; Malonate; 5,6-Dihydrouracil; N-Carbamoyl-L-aspartate; dCTP; dTTP; dUTP; Cytidine; Deoxyuridine; 2-Deoxy-D-ribose 1-phosphate; dCDP; Barbiturate; Deoxycytidine; 3',5'-Cyclic CMP; 3-Hydroxypropanoate; Orotidine 5'-phosphate; Pseudouridine 5'-phosphate; (R)-3-Amino-2-methylpropanoate; dUDP; 3'-UMP; Carbamate; Pseudouridine; Methylmalonate; 2',3'-Cyclic CMP; 2',3'-Cyclic UMP; 5-Methylcytosine; 3-Ureidopropionate; 5-Hydroxymethyldeoxycytidylate; 5-Methylbarbiturate; 3'-CMP; P1,P4-Bis(5'-uridyl) tetraphosphate; 2'-Deoxy-5-hydroxymethylcytidine-5'-diphosphate; 2'-Deoxy-5-hydroxymethylcytidine-5'-triphosphate; 3-Oxo-3-ureidopropanoate; (Z)-3-Ureidoacrylate peracid; (Z)-3-Peroxyaminoacrylate; Aminoacrylate; Ureidoacrylate; 3-Oxo-3-ureidoisobutyrate; (R)-5,6-Dihydrothymine; (R)-3-Ureidoisobutyrate; 3',5'-Cyclic UMP

This pathway is Pyrimidine metabolism - Bacillus siamensis.
KEGG pathway bsia00240
Class: Metabolism > Nucleotide metabolism

Modules complete in this genome:
* Pyrimidine ribonucleotide biosynthesis, UMP => UDP/UTP,CDP/CTP (M00052)
* Deoxyribonucleotide biosynthesis, ADP/GDP/CDP/UDP => dATP/dGTP/dCTP/dUTP (M00053)
* Pyrimidine deoxyribonucleotide biosynthesis, UDP => dTTP (M00938)

Related pathways:
* Pentose phosphate pathway; Arginine biosynthesis; Alanine, aspartate and glutamate metabolism; Valine, leucine and isoleucine degradation; beta-Alanine metabolism
